AGORA2 Paenibacillus alvei DSM 29: Vitamin B12 metabolism
Organism: Paenibacillus alvei DSM 29
15 reactions and 18 genes.
Reactions are grouped by the subsystem they have in other AGORA2 strains.

reaction | equation | compartment | EC | gene rule | PMID
CBIAT: Cobinamide adenyltransferase | ATP + Cobinamide + H+ ⇌ Adenosyl cobinamide + triphosphate(5-) | cytoplasm | 2.5.1.17 | g.25496.CDS.3564 or g.25496.CDS.1409 | -
ADOCBIK: Adenosyl cobinamide kinase | Adenosyl cobinamide + ATP → Adenosyl cobinamide phosphate + ADP + H+ | cytoplasm | 2.7.1.156 | g.25496.CDS.4865 or g.25496.CDS.3026 | -
ACBIPGT: Adenosyl cobinamide phosphate guanyltransferase | Adenosyl cobinamide phosphate + GTP + H+ → Adenosine-GDP-cobinamide + Diphosphate | cytoplasm | 2.7.1.156 | 1206781.3.4061_35.peg | -
ADOCBLS: Adenosylcobalamin 5-phosphate synthase | Adenosine-GDP-cobinamide + N1-(alpha-D-ribosyl)-5,6-dimethylbenzimidazole → Adenosylcobalamin + GMP + H+ | cytoplasm | 3.1.3.73 | 1206781.3.4060_38.peg | -
ADOCBIK2: Adenosyl cobinamide kinase (GTP) | Adenosyl cobinamide + GTP → Adenosyl cobinamide phosphate + GDP + H+ | cytoplasm | 2.7.1.156 | g.25496.CDS.4865 or g.25496.CDS.3026 | -
CYRDAR: cob(II)yrinic acid a,c-diamide reductase | 2 Cob(II)yrinate a,c diamide + NADH → 2 Cob(I)yrinate a,c diamide + H+ + NAD+ | cytoplasm | 1.16.8.1 | 1206781.3.peg.1756 or 1206781.3.peg.3738 or 1206781.3.peg.4963 | -
CYRDAAT: cob(I)yrinic acid a,c-diamide adenosyltransferase | ATP + Cob(I)yrinate a,c diamide + H+ → Adenosyl cobyrinate diamide + triphosphate(5-) | cytoplasm | 2.5.1.17 | 1206781.3.1756_29.peg or 1206781.3.3738_31.peg or 1206781.3.4963_31.peg | -
ADCYRS: adenosylcobyric acid synthase (glutamine-hydrolysing) | Adenosyl cobyrinate diamide + 4 ATP + 4 L-glutamine + 4 H2O → adenosyl-cobyric acid + 4 ADP + 4 L-glutamate + 4 H+ + 4 phosphate | cytoplasm | 6.3.5.10 | 1206781.3.4059.peg | -
ADCPS2: adenosylcobinamide-phosphate synthase | adenosyl-cobyric acid + D-1-Aminopropan-2-ol O-phosphate + ATP → Adenosyl cobinamide phosphate + ADP + H+ + phosphate | cytoplasm | 6.3.1.10 | 1206781.3.4068_33.peg | -
RZ5PP: alpha-ribazole 5-phosphate phosphatase | N1-(5-Phospho-alpha-D-ribosyl)-5,6-dimethylbenzimidazole + H2O → phosphate + N1-(alpha-D-ribosyl)-5,6-dimethylbenzimidazole | cytoplasm | 3.1.3.- | - | -
THRPD: threonine-phosphate decarboxylase | H+ + L-Threonine O-3-phosphate → D-1-Aminopropan-2-ol O-phosphate + CO2 | cytoplasm | 4.1.1.81 | 1206781.3.4070.peg | -
UPP3MT3: S adenosyl L methionine uroporphyrinogen III C methyltransferase | S-Adenosyl-L-methionine + Uroporphyrinogen III ⇌ S-Adenosyl-L-homocysteine + H+ + Precorrin 1 | cytoplasm | - | g.25496.CDS.3421 | -
P1CM: S adenosyl L methionine precorrin 1 C methyltransferase | S-Adenosyl-L-methionine + Precorrin 1 ⇌ S-Adenosyl-L-homocysteine + dihydrosirohydrochlorin | cytoplasm | - | g.25496.CDS.3421 | -
SHCHD2: sirohydrochlorin dehydrogenase (NAD) | dihydrosirohydrochlorin + NAD+ → H+ + NADH + sirohydrochlorin | cytoplasm | 1.3.1.76, 2.1.1.107 | 1206781.3.3062_1.peg or 1206781.3.3065_2.peg | -
SHCHF: sirohydrochlorin ferrochelatase | Fe2+ + sirohydrochlorin → 3 H+ + Siroheme | cytoplasm | 2.1.1.107, 1.3.1.76, 4.99.1.4 | - | -